# Chromatin organisation > DNA methylation > RNA-directed DNA methylation (RdDM) pathway > RNA polymerase-V auxiliary factor (KTF1/SPT5L)

Organism: Malus domestica
Source: MapMan bin assignment (PLAZA 5.0)

Genes assigned to this bin (2):
- MD07G1167800
- MD01G1100800

Identifier: 12.5.1.5
Parent bin: Chromatin organisation > DNA methylation > RNA-directed DNA methylation (RdDM) pathway
